One subsystem of EMBL GEMs Atopococcus tabaci DSM 17538, a genome-scale metabolic model of Atopococcus tabaci DSM 17538: 13 reactions and 9 genes.
The model file names no subsystems; reactions are grouped by the subsystem or pathway that their identifiers have in BiGG, VMH, KEGG or MetaCyc, so a group may be only a fragment of its pathway.

1. Calcium transport via ABC system, EC 3.6.3.8
   ATP [cytosol] + H2O [cytosol] + Calcium [extracellular space] -> ADP [cytosol] + Calcium [cytosol] + H+ [cytosol] + Phosphate [cytosol]
   Genes: WP_035445101.1

2. Formate dehydrogenase (quinone-8: 2 protons), EC 1.2.2.1
   Formate [cytosol] + 3 H+ [cytosol] + Ubiquinone-8 [cytosol] -> CO2 [cytosol] + Ubiquinol-8 [cytosol] + 2 H+ [extracellular space]

3. Fumarate reductase
   Fumarate + Ubiquinol-8 -> Ubiquinone-8 + Succinate  (cytosol)

4. Glycerol-3-phosphate dehydrogenase (ubiquinone-8)
   Glycerol 3-phosphate + Ubiquinone-8 -> Dihydroxyacetone phosphate + Ubiquinol-8  (cytosol)
   Genes: WP_028274958.1

5. Glycerol-3-phosphate dehydrogenase (demethylmenaquinone-8), EC 1.1.99.5
   2-Demethylmenaquinone 8 + Glycerol 3-phosphate -> 2-Demethylmenaquinol 8 + Dihydroxyacetone phosphate  (cytosol)
   Genes: WP_028274958.1

6. Glucose dehydrogenase (ubiquinone-8 as acceptor) (periplasm)
   Ubiquinone-8 [cytosol] + D-Glucose [periplasm] + H2O [periplasm] -> Ubiquinol-8 [cytosol] + D-Gluconate [periplasm] + H+ [periplasm]
   Genes: WP_051258568.1

7. NADPH Quinone Reductase (Ubiquinone-8)
   H+ + NADPH + Ubiquinone-8 -> NADP+ + Ubiquinol-8  (cytosol)
   Genes: WP_028273493.1

8. Nitrate reductase (Ubiquinol-8) (periplasm)
   2 H+ [cytosol] + Nitrate [cytosol] + Ubiquinol-8 [cytosol] -> H2O [cytosol] + Nitrite [cytosol] + Ubiquinone-8 [cytosol] + 2 H+ [periplasm]

9. Pyruvate oxidase
   H2O + Pyruvate + Ubiquinone-8 -> Acetate + CO2 + Ubiquinol-8  (cytosol)
   Genes: WP_028274061.1

10. QRr
   H+ + NADPH + Ubiquinone -> NADP+ + Ubiquinol  (cytosol)
   Genes: WP_028273882.1

11. Thioredoxin reductase (NADPH), EC 1.8.1.9
   H+ + NADPH + Oxidized thioredoxin -> NADP+ + Reduced thioredoxin  (cytosol)
   Genes: WP_028274262.1 or WP_028274567.1 or WP_028274807.1

12. Glycerol-3-phosphate dehydrogenase (menaquinone-8)
   Glycerol 3-phosphate + Menaquinone 8 -> Dihydroxyacetone phosphate + Menaquinol 8  (cytosol)
   Genes: WP_028274958.1

13. Trithionate Reductase
   Menaquinol 8 [cytosol] + Trithionate [periplasm] -> 4 H+ [cytosol] + Menaquinone 8 [cytosol] + Sulfite [periplasm] + Thiosulfate [periplasm]

Genes: WP_035445101.1, WP_028274958.1, WP_051258568.1, WP_028273493.1, WP_028274061.1, WP_028273882.1, WP_028274262.1, WP_028274567.1, WP_028274807.1

Subsystem: Oxidative Phosphorylation